One subsystem of AGORA2 Megamonas rupellensis DSM 19944, a genome-scale metabolic model of Megamonas rupellensis DSM 19944, version 2.01: 43 reactions and 29 genes.
Reactions are grouped by the subsystem they have in other AGORA2 strains.

reaction | equation | compartment | EC | gene rule | PMID
Adenylate Kinase | AMP + ATP <-> 2 ADP | cytoplasm | 2.7.4.3 | F553_RS0100110 | -
adenylate kinase (Inorganic triphosphate) | AMP + triphosphate(5-) <-> ADP + Diphosphate | cytoplasm | 2.7.4.3 | F553_RS0100110 | -
Adenylate Cyclase | ATP -> 3,5-cyclic AMP(1-) + Diphosphate | cytoplasm | 4.6.1.1 | F553_RS0106005 or F553_RS0106005 | -
ADPribose Diphosphatase | ADPribose + Water -> AMP + 2 proton + alpha-D-Ribose 5-phosphate | cytoplasm | 3.6.1.13 | F553_RS0105795 or F553_RS11700 | -
Adenylosuccinate Synthase | L-aspartate + GTP + IMP -> N6-(1,2-Dicarboxyethyl)-AMP + GDP + 2 proton + hydrogenphosphate | cytoplasm | 6.3.4.4 | F553_RS0105220 | -
3, 5-Bisphosphate Nucleotidase | Water + adenosine 3,5-bismonophosphate(4-) -> AMP + hydrogenphosphate | cytoplasm | 3.1.3.7, 3.1.3.97 | - | -
ATPcytidine 5-Phosphotransferase | ATP + Cytidine -> ADP + CMP + proton | cytoplasm | 2.7.1.213, 2.7.1.48 | F553_RS0107870 | -
cytidine kinase (GTP) | Cytidine + GTP -> CMP + GDP + proton | cytoplasm | 2.7.1.213, 2.7.1.48 | F553_RS0107870 | -
Cytidylate Kinase (CMP) | ATP + CMP <-> ADP + CDP | cytoplasm | 2.7.4.14, 2.7.4.25 | F553_RS0102205 or F553_RS0102720 or F553_RS0105660 or cmk [F553_RS0101065] or F553_RS0105265 or F553_RS0103180 or F553_RS0102225 or F553_RS0101330 or F553_RS0102700 or F553_RS0106545 | -
Nucleoside-Diphosphate Kinase (ATP:CDP) | ATP + CDP <-> ADP + CTP | cytoplasm | 2.7.4.6 | ndk [F553_RS0104480] | -
ribonucleoside-triphosphate reductase (CTP) | CTP + Reduced thioredoxin -> dCTP + Water + Oxidized thioredoxin | cytoplasm | 1.17.4.2 | F553_RS0110100 or nrdD [F553_RS0110105] | -
Nucleoside-Diphosphate Kinase (ATP:dCDP) | ATP + dCDP <-> ADP + dCTP | cytoplasm | 2.7.4.6 | ndk [F553_RS0104480] | -
Cytidylate Kinase (dCMP) | ATP + dCMP <-> ADP + dCDP | cytoplasm | 2.7.4.13, 2.7.4.14, 2.7.4.25 | F553_RS0103180 or F553_RS0102225 or F553_RS0101330 or F553_RS0106545 or F553_RS0102700 or F553_RS0105660 or F553_RS0102205 or F553_RS0102720 or cmk [F553_RS0101065] or F553_RS0105265 | -
Deoxyguanylate Kinase (dGMP:ATP) | ATP + dGMP <-> ADP + dGDP | cytoplasm | 2.7.4.12, 2.7.4.13, 2.7.4.8 | gmk [F553_RS0107845] | -
Nucleoside-Diphosphate Kinase (ATP:dGDP) | ATP + dGDP <-> ADP + dGTP | cytoplasm | 2.7.4.6 | ndk [F553_RS0104480] | -
DTMP Kinase | ATP + dTMP -> ADP + dTDP | cytoplasm | 2.7.4.12, 2.7.4.13, 2.7.4.9 | F553_RS0107460 | -
Nucleoside-Diphosphate Kinase (ATP:dTDP) | ATP + dTDP <-> ADP + dTTP | cytoplasm | 2.7.4.6 | ndk [F553_RS0104480] | -
Deoxyuridine Phosphorylase | Deoxyuridine + hydrogenphosphate <-> 2-Deoxy-D-ribose 1-phosphate + uracil | cytoplasm | 2.4.2.1, 2.4.2.2, 2.4.2.3, 2.4.2.4 | deoD [F553_RS0102395] or deoD [F553_RS0110525] or F553_RS0104130 | -
hypoxanthine dehydrogenase | Water + Hypoxanthine + Nicotinamide adenine dinucleotide -> proton + Nicotinamide adenine dinucleotide - reduced + Xanthine | cytoplasm | 1.17.1.4 | F553_RS0101560 or F553_RS0101555 | -
Purine-Nucleoside Phosphorylase (Xanthosine) | hydrogenphosphate + xanthosine <-> alpha-D-Ribose 1-phosphate + Xanthine | cytoplasm | 2.4.2.-, 2.4.2.1 | deoD [F553_RS0110525] or deoD [F553_RS0102395] | -
Purine-Nucleoside Phosphorylase (Adenosine) | Adenosine + hydrogenphosphate <-> Adenine + alpha-D-Ribose 1-phosphate | cytoplasm | 2.4.2.1 | deoD [F553_RS0110525] or deoD [F553_RS0102395] | -
IMP Dehydrogenase | Water + IMP + Nicotinamide adenine dinucleotide -> proton + Nicotinamide adenine dinucleotide - reduced + Xanthosine 5-phosphate | cytoplasm | 1.1.1.205 | F553_RS0104340 | -
GMP Synthase | ATP + L-glutamine + Water + Xanthosine 5-phosphate -> AMP + L-glutamate + GMP + 2 proton + Diphosphate | cytoplasm | 6.3.5.2 | guaA [F553_RS0104225] | -
Guanylate Kinase (GMP:ATP) | ATP + GMP <-> ADP + GDP | cytoplasm | 2.7.4.8 | gmk [F553_RS0107845] | -
guanylate kinase (GMPdATP) | dATP + GMP <-> dADP + GDP | cytoplasm | 2.7.4.8 | gmk [F553_RS0107845] | -
Nucleoside-Diphosphate Kinase (ATP:dADP) | ATP + dADP <-> ADP + dATP | cytoplasm | 2.7.4.6 | ndk [F553_RS0104480] | -
ATP:AMP Phosphotransferase Ec:2.7.4.11 | ATP + dAMP(2-) <-> ADP + dADP | cytoplasm | 2.7.4.11 | F553_RS0100110 | -
5-Nucleotidase (GMP) | GMP + Water -> Guanosine + hydrogenphosphate | cytoplasm | 3.1.3.5 | F553_RS0110825 | -
5-Nucleotidase (XMP) | Water + Xanthosine 5-phosphate -> hydrogenphosphate + xanthosine | cytoplasm | 3.1.3.5 | F553_RS0110825 | -
Nucleoside-Diphosphate Kinase (ATP:GDP) | ATP + GDP <-> ADP + GTP | cytoplasm | 2.7.4.6 | ndk [F553_RS0104480] | -
Nucleoside-Diphosphate Kinase (ATP:UDP) | ATP + UDP <-> ADP + UTP | cytoplasm | 2.7.4.6 | ndk [F553_RS0104480] | -
CTP Synthase (NH3) | ATP + Ammonium + UTP -> ADP + CTP + 2 proton + hydrogenphosphate | cytoplasm | 6.3.4.2 | F553_RS0104085 | -
UTPcytidine 5-phosphotransferase | Cytidine + UTP -> CMP + proton + UDP | cytoplasm | 2.7.1.48 | F553_RS0107870 | -
ribonucleoside-triphosphate reductase (UTP) | Reduced thioredoxin + UTP -> dUTP + Water + Oxidized thioredoxin | cytoplasm | 1.17.4.2 | F553_RS0110100 or nrdD [F553_RS0110105] | -
Nucleoside-Diphosphate Kinase (ATP:dUDP) | ATP + dUDP <-> ADP + dUTP | cytoplasm | 2.7.4.6 | ndk [F553_RS0104480] | -
5-Nucleotidase (dAMP) | dAMP(2-) + Water -> 2-deoxyadenosine + hydrogenphosphate | cytoplasm | 3.1.3.5, 3.1.3.89 | F553_RS0110825 | -
5-Nucleotidase (AMP) | AMP + Water -> Adenosine + hydrogenphosphate | cytoplasm | 3.1.3.5 | F553_RS0110825 | -
5-Nucleotidase (dGMP) | dGMP + Water -> Deoxyguanosine + hydrogenphosphate | cytoplasm | 3.1.3.5, 3.1.3.89 | F553_RS0110825 | -
ribonucleoside-triphosphate reductase (ATP) | ATP + Reduced thioredoxin -> dATP + Water + Oxidized thioredoxin | cytoplasm | 1.17.4.2 | nrdD [F553_RS0110105] or F553_RS0110100 | -
ribonucleoside-triphosphate reductase (GTP) | GTP + Reduced thioredoxin -> dGTP + Water + Oxidized thioredoxin | cytoplasm | 1.17.4.2 | nrdD [F553_RS0110105] or F553_RS0110100 | -
uridylate kinase (UMP) | ATP + UMP -> ADP + UDP | cytoplasm | 2.7.4.22 | - | -
ITPcytidine 5-phosphotransferase | Cytidine + ITP(3-) -> CMP + proton + IDP(3-) | cytoplasm | 2.7.4.14 | F553_RS0106545 or F553_RS0102700 or F553_RS0101330 or F553_RS0102225 or F553_RS0103180 or F553_RS0105265 or cmk [F553_RS0101065] or F553_RS0105660 or F553_RS0102205 or F553_RS0102720 | -
Nucleoside-Diphosphate Kinase (ATP:IDP) | ATP + IDP(3-) <-> ADP + ITP(3-) | cytoplasm | 2.7.4.6 | ndk [F553_RS0104480] | -

Genes: F553_RS0100110, F553_RS0106005, F553_RS0105795, F553_RS11700, F553_RS0105220, F553_RS0104085, F553_RS0107870, F553_RS0106545, F553_RS0102700, F553_RS0101330, F553_RS0102225, F553_RS0103180, F553_RS0105265, cmk, F553_RS0105660, F553_RS0102205, F553_RS0102720, gmk, F553_RS0107460, deoD, F553_RS0104130, guaA, F553_RS0101560, F553_RS0101555, F553_RS0104340, ndk, F553_RS0110825, nrdD, F553_RS0110100

Subsystem: Nucleotide interconversion